Organism: Homo sapiens
Evidence: text mining, prediction, high-throughput screens or automatic expansion of pathway diagrams; not curated as such by hand

Text-mined or predicted regulation:
EGF (Pro-epidermal growth factor) acts on [this gene product] [BEL-Large-Corpus; PMID 17081983]
AR (Androgen receptor) regulates transcription of [this gene product] [HTRIdb, ReMap, DoRothEA confidence D; PMID 20610535]
Transcription factors without a cited paper, each regulates transcription of [this gene product]: ADNP, AHR, ARID3A, ARNT, ASCL1, ATF1, ATF3, CEBPB, CEBPG, CREB1, DUX4, E2F5, ERG, ESRRA, ETV4, FOXO1, GABPA, GATA1, GATA2, GLYR1, GRHL2, HIF1A, HINFP, HNF4G, IRF9, JUN, KLF1, MAFB, MAFF, MAFK, MBD1, MYBL2, NCOA3, NFE2, NFE2L1, NR2F6, NR3C1, NR4A1, ONECUT1, PBX3, PGR, PKNOX1, POU2F2, POU5F1, RUNX2, SOX10, SOX13, STAT5A, TEAD2, TFAP4, TP53, USF1, USF2, XBP1, ZKSCAN1, ZNF143, ZNF175, ZNF197, ZNF384, ZNF589, ZNF750, ZNF766 [ReMap, DoRothEA confidence D]; CEBPA, CTCF, FOS, FOXA1, HNF4A, SOX2, SPI1, STAT1, TAL1, TFAP2C [PAZAR, ReMap, DoRothEA confidence B]; E2F1, E2F4, EGR1, ETS1, GATA3, MITF [PAZAR, DoRothEA confidence D]; ESR1 [ARACNe-GTEx, PAZAR, DoRothEA confidence D]; RUNX1, STAT3 [HOCOMOCO, JASPAR, ReMap, DoRothEA confidence C]
Phosphorylation at Ser613 by PLK1 [REACH, Sparser; PMID 29282278]
Phosphorylation at Ser1238 by EGF [BEL-Large-Corpus; PMID 17081983]

Target: CDK5RAP2
Identifier: Q96SN8
Protein name: CDK5 regulatory subunit-associated protein 2